EMBL GEMs Mahella australiensis 50 1 BON: Lipopolysaccharide Biosynthesis / Recycling
Organism: Mahella australiensis 50 1 BON
33 reactions and 10 genes.
The model file names no subsystems; reactions are grouped by the subsystem or pathway that their identifiers have in BiGG, VMH, KEGG or MetaCyc, so a group may be only a fragment of its pathway.

1. 3-deoxy -D-manno-octulosonic -acid 8-phosphate synthase, EC 2.5.1.55
   D-Arabinose 5-phosphate + H2O + Phosphoenolpyruvate => 3-Deoxy-D-manno-octulosonate 8-phosphate + Phosphate  (cytosol)

2. 3-deoxy-manno-octulosonate-8-phosphatase, EC 3.1.3.45
   H2O + 3-Deoxy-D-manno-octulosonate 8-phosphate => 3-Deoxy-D-manno-2-octulosonate + Phosphate  (cytosol)

3. 3-deoxy-manno-octulosonate cytidylyltransferase, EC 2.7.7.38
   CTP + 3-Deoxy-D-manno-2-octulosonate => CMP-3-deoxy-D-manno-octulosonate + Diphosphate  (cytosol)
   Genes: WP_013781181.1

4. 3-deoxy-D-manno-octulosonic acid transferase, EC 2.4.99.12
   CMP-3-deoxy-D-manno-octulosonate + 2,3,2'3'-Tetrakis(beta-hydroxymyristoyl)-D-glucosaminyl-1,6-beta-D-glucosamine 1,4'-bisphosphate => CMP + H+ + KDO-lipid IV(A)  (cytosol)

5. 3-deoxy-D-manno-octulosonic acid transferase, EC 2.4.99.13
   CMP-3-deoxy-D-manno-octulosonate + KDO-lipid IV(A) => CMP + H+ + KDO(2)-lipid IV(A)  (cytosol)

6. Endotoxin Synthesis (lauroyl transferase), EC 2.3.1.241
   Dodecanoyl-ACP (n-C12:0ACP) + KDO(2)-lipid IV(A) => Acyl carrier protein + KDO(2)-lipid IV(A) with laurate  (cytosol)

7. UDP-N-acetylglucosamine acyltransferase, EC 2.3.1.129
   (R)-3-Hydroxytetradecanoyl-[acyl-carrier protein] + UDP-N-acetyl-D-glucosamine <=> Acyl carrier protein + UDP-3-O-(3-hydroxytetradecanoyl)-N-acetylglucosamine  (cytosol)

8. UDP-3-O-acetylglucosamine deacetylase, EC 3.5.1.108
   H2O + UDP-3-O-(3-hydroxytetradecanoyl)-N-acetylglucosamine => Acetate + UDP-3-O-(3-hydroxytetradecanoyl)-D-glucosamine  (cytosol)

9. UDP-3-O-(3-hydroxymyristoyl)glucosamine acyltransferase, EC 2.3.1.191
   (R)-3-Hydroxytetradecanoyl-[acyl-carrier protein] + UDP-3-O-(3-hydroxytetradecanoyl)-D-glucosamine => Acyl carrier protein + H+ + UDP-2,3-bis(3-hydroxytetradecanoyl)glucosamine  (cytosol)
   Genes: WP_013780003.1

10. Lipid A disaccaride synthase, EC 2.4.1.182
   2,3-Bis(3-hydroxytetradecanoyl)-beta-D-glucosaminyl 1-phosphate + UDP-2,3-bis(3-hydroxytetradecanoyl)glucosamine => H+ + Lipid A Disaccharide + UDP  (cytosol)

11. Tetraacyldisaccharide 4'kinase, EC 2.7.1.130
   ATP + Lipid A Disaccharide => ADP + H+ + 2,3,2'3'-Tetrakis(beta-hydroxymyristoyl)-D-glucosaminyl-1,6-beta-D-glucosamine 1,4'-bisphosphate  (cytosol)

12. UDP-sugar hydrolase, EC 3.6.1.54
   H2O + UDP-2,3-bis(3-hydroxytetradecanoyl)glucosamine => 2 H+ + 2,3-Bis(3-hydroxytetradecanoyl)-beta-D-glucosaminyl 1-phosphate + UMP  (cytosol)

13. Endotoxin Synthesis (myristoyl transferase), EC 2.3.1.243
   KDO(2)-lipid IV(A) with laurate + Myristoyl-ACP (n-C14:0ACP) => Acyl carrier protein + KDO(2)-lipid (A)  (cytosol)

14. Heptosyltransferase I (LPS core synthesis), EC 2.4
   ADP-L-glycero-D-manno-heptose + KDO(2)-lipid (A) => ADP + H+ + Heptosyl-kdo2-lipidA  (cytosol)

15. Heptosyltransferase II (LPS core synthesis), EC 2
   ADP-L-glycero-D-manno-heptose + Heptosyl-kdo2-lipidA => ADP + H+ + Heptosyl-heptosyl-kdo2-lipidA  (cytosol)

16. Glucosyltransferase (LPS core synthesis) (glucosyl-(1->4Hep1)-heptosyl-(1->3)-heptosyl-(1->5)-kdo2-lipidA)
   Heptosyl-heptosyl-kdo2-lipidA + UDPglucose => H+ + UDP + Glucosyl-heptosyl-heptosyl-kdo2-lipidA  (cytosol)
   Genes: WP_013781530.1

17. Heptosyltransferase (LPS core synthesis) (heptosyl-(1->3Hep2)-glucosyl-(1->4Hep1)-heptosyl-(1->3)-heptosyl-(1->5)-kdo2-lipidA)
   ADP-L-glycero-D-manno-heptose + Glucosyl-heptosyl-heptosyl-kdo2-lipidA => ADP + H+ + Heptosyl-glucosyl-heptosyl-heptosyl-kdo2-lipidA  (cytosol)

18. Geobacter metallireucens modelified lipid A transport via ABC system (periplasm)
   ATP [cytosol] + H2O [cytosol] + Heptosyl-glucosyl-heptosyl-heptosyl-kdo2-lipidA [cytosol] => ADP [cytosol] + H+ [cytosol] + Phosphate [cytosol] + Heptosyl-glucosyl-heptosyl-heptosyl-kdo2-lipidA [periplasm]
   Genes: WP_013781830.1

19. 4-amino-4-deoxy-L-arabinotransferase (LPS lipid A modification, periplasmic face of membrane))
   Undecaprenyl phosphate-4-amino-4-deoxy-L-arabinose + Heptosyl-glucosyl-heptosyl-heptosyl-kdo2-lipidA => Undecaprenyl phosphate + 4-Amino-4-deoxy-L-arabinose modified core oligosaccharide lipid A (G. metallireducens, variant 1)  (periplasm)

20. G. metallireducens core lipid A transport via ABC system (periplasm to extracellular)
   ATP [cytosol] + H2O [cytosol] + 4-Amino-4-deoxy-L-arabinose modified core oligosaccharide lipid A (G. metallireducens, variant 1) [periplasm] => ADP [cytosol] + H+ [cytosol] + Phosphate [cytosol] + 4-Amino-4-deoxy-L-arabinose modified core oligosaccharide lipid A (G. metallireducens, variant 1) [extracellular space]

21. Undecaprenyl phosphate transport (cytoplasm to periplasm)
   Undecaprenyl phosphate [periplasm] => Undecaprenyl phosphate [cytosol]

22. Galactosyltransferase LPS O antigen biosynthesis
   Undecaprenyl phosphate + UDPgalactose => UMP + Undecaprenyl-diphosphate-galactose  (cytosol)

23. Rhamnosyl transferase LPS O antigen biosynthesis
   DTDP-L-rhamnose + Undecaprenyl-diphosphate-galactose => DTDP + H+ + Undecaprenyl-diphosphate-galactose-rhamnose  (cytosol)

24. Mannosyl transferase LPS O antigen biosynthesis
   GDP-D-mannose + Undecaprenyl-diphosphate-galactose-rhamnose => GDP + H+ + Undecaprenyl-diphosphate-galactose-rhamnose-mannose  (cytosol)

25. Abequosyl transferase LPS O antigen biosynthesis
   Undecaprenyl-diphosphate-galactose-rhamnose-mannose + CDP-abequose => CDP + H+ + Undecaprenyl diphosphate galactose-rhamnose-mannose-abequose  (cytosol)

26. Sedoheptulose 7-phosphate isomerase, EC 5.3.1.28
   Sedoheptulose 7-phosphate => D-Glycero-D-manno-heptose 7-phosphate  (cytosol)
   Genes: WP_013781421.1 or WP_013781625.1

27. D-glycero-D-manno-heptose 7-phosphate kinase
   ATP + D-Glycero-D-manno-heptose 7-phosphate => ADP + D-Glycero-D-manno-heptose 1,7-bisphosphate + H+  (cytosol)
   Genes: WP_013780884.1 or WP_013781580.1

28. D-glycero-D-manno-heptose 1,7-bisphosphate phosphatase
   D-Glycero-D-manno-heptose 1,7-bisphosphate + H2O => D-Glycero-D-manno-heptose 1-phosphate + Phosphate  (cytosol)

29. D-glycero-D-manno-hepose 1-phosphate adenyltransferase, EC 2.7.7.70
   ATP + D-Glycero-D-manno-heptose 1-phosphate + H+ => ADP-D-glycero-D-manno-heptose + Diphosphate  (cytosol)
   Genes: WP_013780884.1 or WP_013781580.1

30. ADP-D-glycero-D-manno-heptose epimerase, EC 5.1.3.20
   ADP-D-glycero-D-manno-heptose => ADP-L-glycero-D-manno-heptose  (cytosol)

31. UDP-glucuronate C-4'' decarboxylase, EC 1.1.1.305
   NAD+ + UDP-D-glucuronate => CO2 + NADH + UDP-4-keto-pyranose  (cytosol)

32. UDP-4''-ketopentose:UDP-4-amino-4-deoxy-L-arabinose aminotransferase, EC 2.6.1.87
   L-Glutamate + UDP-4-keto-pyranose <=> 2-Oxoglutarate + Uridine 5''-diphospho-{beta}-4-deoxy-4-amino-L-arabinose  (cytosol)
   Genes: WP_013780010.1 or WP_013781186.1

33. Transport (cytoplasm to periplasm)
   Undecaprenyl phosphate-4-amino-4-deoxy-L-arabinose [cytosol] => Undecaprenyl phosphate-4-amino-4-deoxy-L-arabinose [periplasm]